Prdm14
Organism: Mus musculus (translated from human by orthology)
Evidence: text mining, prediction, high-throughput screens or automatic expansion of pathway diagrams; not curated as such by hand
Identifier: E9Q3T6
Protein name: PR domain zinc finger protein 14

Text-mined or predicted regulation:
1. Prdm14 (PR domain zinc finger protein 14) regulates transcription of Prdm14 [PAZAR, DoRothEA confidence D; PMID 20953172]
2. Transcription factors without a cited paper, each regulates transcription of Prdm14: Gata3 [PAZAR, DoRothEA confidence D]; Pcgf2 [ReMap, DoRothEA confidence D]